Organism: Streptomyces klenkii. Proteins placed by automatic annotation (unreviewed entries).

Sub-pathway: FAD from FMN
Step 1 of 1: FAD synthase (EC 2.7.7.2); riboflavin kinase (EC 2.7.1.26). Genes: D7231_32695 (A0A3B0AL70)
  FMN + ATP + H(+) = FAD + diphosphate [RHEA:17237]
  riboflavin + ATP = FMN + ADP + H(+) [RHEA:14357]

Pathway: FAD biosynthesis (cofactor biosynthesis) in Streptomyces klenkii.
